External stimuli response > pathogen > effector-triggered immunity (ETI) network > RIN4-RPM1 immune signalling
Solanum lycopersicum, MapMan bin assignment (MapMan store resource 539)

Identifier: 26.9.2.2
Parent bin: External stimuli response > pathogen > effector-triggered immunity (ETI) network
Child terms with annotated genes: External stimuli response > pathogen > effector-triggered immunity (ETI) network > RIN4-RPM1 immune signalling > CC-NLR-type effector receptor (RPM1) (1); External stimuli response > pathogen > effector-triggered immunity (ETI) network > RIN4-RPM1 immune signalling > regulatory factor (RIN4) guarded by RPM1/RPS2 activities (4); External stimuli response > pathogen > effector-triggered immunity (ETI) network > RIN4-RPM1 immune signalling > protein kinase (RIPK) targeted to RIN4 (4); External stimuli response > pathogen > effector-triggered immunity (ETI) network > RIN4-RPM1 immune signalling > regulatory protein (GCN4) of RIN4 activity (2)

External stimuli response > pathogen > effector-triggered immunity (ETI) network > RIN4-RPM1 immune signalling > CC-NLR-type effector receptor (RPM1) (1):
Solyc08g005440

External stimuli response > pathogen > effector-triggered immunity (ETI) network > RIN4-RPM1 immune signalling > regulatory factor (RIN4) guarded by RPM1/RPS2 activities (4):
LOC101248708, LOC101249560, LOC101250267, LOC101260623

External stimuli response > pathogen > effector-triggered immunity (ETI) network > RIN4-RPM1 immune signalling > protein kinase (RIPK) targeted to RIN4 (4):
- LOC101251600 (serine/threonine-protein kinase RIPK)
- LOC101265518 (serine/threonine-protein kinase RIPK-like)
- LOC543684 (auxin-regulated dual specificity cytosolic kinase)
- Solyc05g025820

External stimuli response > pathogen > effector-triggered immunity (ETI) network > RIN4-RPM1 immune signalling > regulatory protein (GCN4) of RIN4 activity (2):
Solyc10g012190 Solyc07g008610
